Pathway: RNA polymerase - Thermoplasma acidophilum
KEGG pathway tac03020
Organism: Thermoplasma acidophilum (Prokaryotes > Archaea > Thermoplasmatota > Thermoplasma)
Genes are placed on KEGG's reference pathway by orthology. The organism may not use every step.
Class: Genetic Information Processing > Transcription

## Genes
Ta0390: probable DNA-directed RNA polymerase chain [K13798; EC 2.7.7.6]
Ta0391: probable DNA-directed RNA polymerase, chain [K03041; EC 2.7.7.6]
Ta0392: probable DNA-directed RNA polymerase, chain [K03042; EC 2.7.7.6]
Ta1030: DNA-dependent RNA polymerase, subunit [K03047; EC 2.7.7.6]
related: protein [K03047; EC 2.7.7.6]
[EC:2.7.7.6]
Ta1416: hypothetical protein [K03056; EC 2.7.7.6]
Ta1089: DNA-directed RNA polymerase, subunit E related protein [K03049; EC 2.7.7.6]
Ta1298: hypothetical protein [K03051; EC 2.7.7.6]
Ta0389: DNA-DIRECTED RNA POLYMERASE CHAIN H related protein [K03053; EC 2.7.7.6]
Ta1160: probable DNA-directed RNA polymerase, chain K (rpok) [K03055; EC 2.7.7.6]
Ta0431: DNA-directed RNA polymerase, chain N related protein [K03058; EC 2.7.7.6]
